One subsystem of EMBL GEMs Urinacoccus massiliensis FC2, a genome-scale metabolic model of Urinacoccus massiliensis FC2: 7 reactions and 6 genes.
The model file names no subsystems; reactions are grouped by the subsystem or pathway that their identifiers have in BiGG, VMH, KEGG or MetaCyc, so a group may be only a fragment of its pathway.

- Acetate + ATP ⇌ Acetyl phosphate + ADP in the cytosol. Acetate kinase (EC 2.7.2.15), encoded by WP_034440051.1.
- Acetyl-CoA + Phosphate ⇌ Acetyl phosphate + CoA in the cytosol. Phosphotransacetylase (EC 2.3.1.8), encoded by WP_034437566.1.
- Ethanol + NAD+ ⇌ Acetaldehyde + H+ + NADH in the cytosol. Alcohol dehydrogenase (ethanol) (EC 1.1.1.71), encoded by WP_034438201.1.
- Acetaldehyde + CoA + NAD+ ⇌ Acetyl-CoA + H+ + NADH in the cytosol. Acetaldehyde dehydrogenase (acetylating) (EC 1.2.1.10), encoded by WP_034438184.1.
- Acetate + Succinyl-CoA ⇌ Acetyl-CoA + Succinate in the cytosol. Succinyl-CoA:acetate CoA transferase (EC 2.8.3.18), encoded by WP_072469472.1.
- Acetol + H+ + NADPH → (S)-Propane-1,2-diol + NADP+ in the cytosol. Aldose reductase (acetol), no gene assigned.
- L-Lactate ⇌ D-Lactate in the cytosol. Lactate racemase (EC 5.1.2.1), encoded by WP_072469846.1.

Subsystem: Pyruvate metabolism